1,2-propanediol degradation in Sulfurisoma sediminicola

Class: Polyol metabolism. Proteins placed by automatic annotation (unreviewed entries).

Member: acetate kinase (EC 2.7.2.1). Genes: ackA (DFR35_2065, A0A497XAM9)
  acetate + ATP = acetyl phosphate + ADP [RHEA:11352]
